Pentose phosphate pathway - Latilactobacillus curvatus
KEGG pathway lcv00030
Organism: Latilactobacillus curvatus (Prokaryotes > Bacteria > Bacilli > Latilactobacillus)
Genes are placed on KEGG's reference pathway by orthology. The organism may not use every step.
Class: Metabolism > Carbohydrate metabolism

The pentose phosphate pathway is a process of glucose turnover that produces NADPH as reducing equivalents and pentoses as essential parts of nucleotides. There are two different phases in the pathway. One is irreversible oxidative phase in which glucose-6P is converted to ribulose-5P by oxidative decarboxylation, and NADPH is generated. The other is reversible non-oxidative phase in which phosphorylated sugars are interconverted to generate xylulose-5P, ribulose-5P, and ribose-5P. Phosphoribosyl pyrophosphate (PRPP) formed from ribose-5P is an activated compound used in the biosynthesis of histidine and purine/pyrimidine nucleotides. This pathway map also shows the Entner-Doudoroff pathway where 6-P-gluconate is dehydrated and then cleaved into pyruvate and glyceraldehyde-3P.

Pentose phosphate pathway, oxidative phase, glucose-6P => ribulose-5P (module M00006, complete in this genome):
1. beta-D-Glucose 6-phosphate => D-Glucono-1,5-lactone 6-phosphate. beta-D-Glucose 6-phosphate + NADP+ <=> D-Glucono-1,5-lactone 6-phosphate + NADPH + H+ (R02736, EC 1.1.1.363, 1.1.1.49). Catalysed by glucose-6-phosphate 1-dehydrogenase: FBA2_01955. Alternatively: beta-D-Glucose 6-phosphate + NAD+ <=> D-Glucono-1,5-lactone 6-phosphate + NADH + H+ (R10907, EC 1.1.1.363). Catalysed by glucose-6-phosphate 1-dehydrogenase: FBA2_01955.
2. D-Glucono-1,5-lactone 6-phosphate => 6-Phospho-D-gluconate. D-Glucono-1,5-lactone 6-phosphate + H2O <=> 6-Phospho-D-gluconate (R02035, EC 3.1.1.31). Catalysed by 6-phosphogluconolactonase: FBA2_02620.
3. 6-Phospho-D-gluconate => D-Ribulose 5-phosphate. 6-Phospho-D-gluconate + NADP+ <=> D-Ribulose 5-phosphate + CO2 + NADPH + H+ (R01528, EC 1.1.1.44). Catalysed by 6-phosphogluconate dehydrogenase: FBA2_01695, FBA2_06985. Alternatively: 6-Phospho-D-gluconate + NAD+ <=> D-Ribulose 5-phosphate + CO2 + NADH + H+ (R10221, EC 1.1.1.343). Catalysed by 6-phosphogluconate dehydrogenase: FBA2_01695, FBA2_06985.

Pentose phosphate pathway (Pentose phosphate cycle) (module M00004, partly present):
1. beta-D-Glucose 6-phosphate => D-Glucono-1,5-lactone 6-phosphate. Reaction R02736 (FBA2_01955), as in step 1 of module M00006. Alternatively: Reaction R10907 (FBA2_01955), as in step 1 of module M00006.
2. D-Glucono-1,5-lactone 6-phosphate => 6-Phospho-D-gluconate. Reaction R02035 (FBA2_02620), as in step 2 of module M00006.
3. 6-Phospho-D-gluconate => D-Ribulose 5-phosphate. Reaction R01528 (FBA2_01695, FBA2_06985), as in step 3 of module M00006. Alternatively: Reaction R10221 (FBA2_01695, FBA2_06985), as in step 3 of module M00006.
4. D-Ribulose 5-phosphate <=> D-Xylulose 5-phosphate (R01529, EC 5.1.3.1). Catalysed by ribulose-phosphate 3-epimerase: FBA2_03565.
5. From the product of step 3: D-Ribulose 5-phosphate <=> D-Ribose 5-phosphate. D-Ribose 5-phosphate <=> D-Ribulose 5-phosphate (R01056, EC 5.3.1.6). Catalysed by ribose 5-phosphate isomerase A: FBA2_01795.
6. D-Ribose 5-phosphate + D-Xylulose 5-phosphate <=> Sedoheptulose 7-phosphate + D-Glyceraldehyde 3-phosphate. Reaction R01641. No gene is listed for this step.
7. Sedoheptulose 7-phosphate + D-Glyceraldehyde 3-phosphate <=> D-Erythrose 4-phosphate + D-Fructose 6-phosphate. Reaction R08575. No gene is listed for this step.
8. D-Erythrose 4-phosphate + D-Xylulose 5-phosphate <=> D-Fructose 6-phosphate + D-Glyceraldehyde 3-phosphate. Reaction R01067. No gene is listed for this step.
9. D-Fructose 6-phosphate <=> alpha-D-Glucose 6-phosphate. alpha-D-Glucose 6-phosphate <=> D-Fructose 6-phosphate (R13199, EC 5.3.1.9). Catalysed by glucose-6-phosphate isomerase: pgi (FBA2_06015).
10. alpha-D-Glucose 6-phosphate <=> beta-D-Glucose 6-phosphate (R02739, EC 5.3.1.9). Catalysed by glucose-6-phosphate isomerase: pgi.

Formaldehyde assimilation, ribulose monophosphate pathway (module M00345, partly present):
1. D-Ribulose 5-phosphate + Formaldehyde <=> D-arabino-Hex-3-ulose 6-phosphate. Reaction R05338. No gene is listed for this step.
2. D-arabino-Hex-3-ulose 6-phosphate <=> D-Fructose 6-phosphate. Reaction R05339. No gene is listed for this step.
3. D-Fructose 6-phosphate => D-Fructose 1,6-bisphosphate. ATP + D-Fructose 6-phosphate <=> ADP + D-Fructose 1,6-bisphosphate (R00756, EC 2.7.1.11). Catalysed by 6-phosphofructokinase 1: FBA2_04490.
4. D-Fructose 1,6-bisphosphate <=> D-Glyceraldehyde 3-phosphate. D-Fructose 1,6-bisphosphate <=> Glycerone phosphate + D-Glyceraldehyde 3-phosphate (R01068, EC 4.1.2.13). Catalysed by fructose-bisphosphate aldolase, class II: FBA2_07665.

Further reactions:
D-Ribose 5-phosphate <=> 5-Phospho-alpha-D-ribose 1-diphosphate. ATP + D-Ribose 5-phosphate <=> AMP + 5-Phospho-alpha-D-ribose 1-diphosphate (R01049, EC 2.7.6.1). Catalysed by ribose-phosphate pyrophosphokinase: FBA2_08280.
D-Xylulose 5-phosphate => D-Glyceraldehyde 3-phosphate. D-Xylulose 5-phosphate + Orthophosphate <=> Acetyl phosphate + D-Glyceraldehyde 3-phosphate + H2O (R01621, EC 4.1.2.9). Catalysed by xylulose-5-phosphate/fructose-6-phosphate phosphoketolase: FBA2_01680.
D-Fructose 1,6-bisphosphate => D-Fructose 6-phosphate. D-Fructose 1,6-bisphosphate + H2O <=> D-Fructose 6-phosphate + Orthophosphate (R00762, EC 3.1.3.11). Catalysed by fructose-1,6-bisphosphatase III: FBA2_09085.
alpha-D-Glucose 6-phosphate <=> beta-D-Fructose 6-phosphate (R02740, EC 5.3.1.9). Catalysed by glucose-6-phosphate isomerase: pgi.
D-Gluconic acid => 6-Phospho-D-gluconate. ATP + D-Gluconic acid <=> ADP + 6-Phospho-D-gluconate (R01737, EC 2.7.1.12). Catalysed by gluconokinase: FBA2_01700.
D-Ribose <=> D-Ribose 5-phosphate. ATP + D-Ribose <=> ADP + D-Ribose 5-phosphate (R01051, EC 2.7.1.15). Catalysed by ribokinase: FBA2_01255.
alpha-D-Ribose 1-phosphate <=> D-Ribose 5-phosphate (R01057, EC 5.4.2.2). Catalysed by phosphoglucomutase: FBA2_02850.
Deoxyribose <=> 2-Deoxy-D-ribose 5-phosphate. 2-Deoxy-D-ribose 5-phosphate + ADP <=> Deoxyribose + ATP (R02750, EC 2.7.1.15). Catalysed by ribokinase: FBA2_01255.

Modules complete in this genome:
PRPP biosynthesis, ribose-5P => PRPP (M00005)
Pentose phosphate pathway, oxidative phase, glucose-6P => ribulose-5P (M00006)
